A KEGG organism pathway
Organism: Vibrio parahaemolyticus UCM-V493 (Prokaryotes > Bacteria > other Gammaproteobacteria > Vibrio)
Projected from a reference pathway through KEGG orthologs, so not all of it need apply to this organism.

[Genes]
VPUCM_0883: Peptidyl-prolyl cis-trans isomerase PpiA precursor [K03767; EC 5.2.1.8]

The pathway described above: Viral life cycle - HIV-1 - Vibrio parahaemolyticus UCM-V493
KEGG pathway vph03250
Class: Genetic Information Processing > Information processing in viruses
